A KEGG organism pathway
Organism: Eleginops maclovinus (Patagonian blennie) (Eukaryotes > Animals > Fishes > other Teleostei)
Derived from the reference map by orthology, which does not show that the pathway is active here.

[Reactions]
(Glc)3 (GlcNAc)2 (Man)9 (PP-Dol)1 + Protein asparagine => Dolichyl diphosphate + (Glc)3 (GlcNAc)2 (Man)9 (Asn)1. Protein asparagine + G00008 <=> Dolichyl diphosphate + G00009 (R05976, EC 2.4.99.18). Catalysed by dolichyl-diphosphooligosaccharide---protein glycosyltransferase subunit 4: ost4 (134877325); dolichyl-diphosphooligosaccharide---protein glycosyltransferase: 134862376, stt3a (134871789), 134874878; dolichyl-diphosphooligosaccharide---protein glycosyltransferase subunit 1 (ribophorin I): rpn1 (134883133); dolichyl-diphosphooligosaccharide---protein glycosyltransferase subunit 2 (ribophorin II): rpn2 (134883387); dolichyl-diphosphooligosaccharide---protein glycosyltransferase subunit DAD1/OST2: dad1 (134866116); dolichyl-diphosphooligosaccharide---protein glycosyltransferase subunit DDOST/WBP1: ddost (134870366); dolichyl-diphosphooligosaccharide---protein glycosyltransferase subunit MAGT1/TUSC3: 134859810, tusc3 (134864919); oligosaccharyltransferase complex subunit OSTC: ostc (134875859); transmembrane protein 258: tmem258 (134859214); dolichyl-diphosphooligosaccharide--protein glycosyltransferase subunit KCP2: krtcap2 (134861412).
(GlcNAc)2 (Man)9 (Asn)1 => (GlcNAc)2 (Man)8 (Asn)1. H2O + G00011 <=> D-Mannose + G10694 (R06722, EC 3.2.1.209). Catalysed by endoplasmic reticulum Man9GlcNAc2 1,2-alpha-mannosidase: man1b1a (134868654), man1b1b (134873495).
(GlcNAc)2 (Man)8 (Asn)1 => (GlcNAc)2 (Man)5 (Asn)1. G10694 + 3 H2O <=> G00012 + 3 D-Mannose (R12479, EC 3.2.1.113). Catalysed by mannosyl-oligosaccharide alpha-1,2-mannosidase: 134861636, man1a2 (134867462), man1a1 (134876704).
(GlcNAc)2 (Man)5 (Asn)1 => (GlcNAc)3 (Man)5 (Asn)1. UDP-N-acetyl-D-glucosamine + G00012 <=> UDP + G00013 (R05983, EC 2.4.1.101). Catalysed by alpha-1,3-mannosyl-glycoprotein beta-1,2-N-acetylglucosaminyltransferase: mgat1a (134861896), mgat1b (134874660).
(GlcNAc)3 (Man)5 (Asn)1 => (GlcNAc)3 (Man)3 (Asn)1. G00013 + 2 H2O <=> G00014 + 2 alpha-D-Mannose (R05984, EC 3.2.1.114). Catalysed by alpha-mannosidase II: man2a1 (134868627), man2a2 (134877465).
(GlcNAc)3 (Man)3 (Asn)1 => (GlcNAc)4 (Man)3 (Asn)1. UDP-N-acetyl-D-glucosamine + G00014 <=> UDP + G00015 (R05985, EC 2.4.1.143). Catalysed by alpha-1,6-mannosyl-glycoprotein beta-1,2-N-acetylglucosaminyltransferase: si:ch73-91k6.2 (134876850), mgat2 (134877034).
(GlcNAc)4 (Man)3 (Asn)1 => Core fucose. GDP-L-fucose + G00015 <=> GDP + Core fucose (R05988, EC 2.4.1.68). Catalysed by glycoprotein 6-alpha-L-fucosyltransferase: fut8b (134876443).
Core fucose => (Gal)2 (GlcNAc)4 (LFuc)1 (Man)3 (Asn)1. 2 UDP-D-galactose + Core fucose <=> 2 UDP + G00017 (R05989, EC 2.4.1.38). Catalysed by beta-1,4-galactosyltransferase 1: 134860107, b4galt1l (134860197), 134884012; beta-1,4-galactosyltransferase 2: b4galt2 (134866244); beta-1,4-galactosyltransferase 3: si:dkey-199f5.8 (134861507), b4galt3 (134870541).
(GlcNAc)3 (Man)3 (Asn)1 => (GlcNAc)3 (LFuc)1 (Man)3 (Asn)1. GDP-L-fucose + G00014 <=> GDP + G10770 (R09319, EC 2.4.1.68). Catalysed by glycoprotein 6-alpha-L-fucosyltransferase: fut8b.
(Gal)1 (GlcNAc)3 (LFuc)1 (Man)3 (Asn)1 => (Gal)1 (GlcNAc)2 (LFuc)1 (Man)3 (Asn)1. G13057 + H2O <=> N-Acetyl-D-glucosamine + G13058 (R09323, EC 3.2.1.52). Catalysed by hexosaminidase: hexd (134870512).
UDP-N-acetyl-D-glucosamine + N-Acetyl-D-glucosaminyldiphosphodolichol <=> UDP + N,N'-Chitobiosyldiphosphodolichol (R05970, EC 2.4.1.141). Catalysed by beta-1,4-N-acetylglucosaminyltransferase: zgc:92907 (134859630), alg13 (134863493); beta-1,4-N-acetylglucosaminyltransferase: alg14 (134883737).
GDP-D-mannose + N,N'-Chitobiosyldiphosphodolichol <=> GDP + G00003 (R05972, EC 2.4.1.142). Catalysed by beta-1,4-mannosyltransferase: alg1 (134877956).
GDP-D-mannose + G00003 <=> GDP + G00004 (R05973, EC 2.4.1.132). Catalysed by alpha-1,3/alpha-1,6-mannosyltransferase: alg2 (134862229).
UDP-N-acetyl-D-glucosamine + G00015 <=> UDP + G00020 (R05987, EC 2.4.1.145). Catalysed by alpha-1,3-mannosylglycoprotein beta-1,4-N-acetylglucosaminyltransferase A/B: zgc:154054 (134859284), mgat4b (134860377), mgat4a (134867438).
G00005 + GDP-D-mannose <=> G10526 + GDP (R06127, EC 2.4.1.131). Catalysed by alpha-1,2-mannosyltransferase: alg11 (134860608).
G10526 + GDP-D-mannose <=> G00006 + GDP (R06128, EC 2.4.1.131). Catalysed by alpha-1,2-mannosyltransferase: alg11.
GDP-D-mannose + G00004 <=> GDP + G00005 (R06238, EC 2.4.1.257). Catalysed by alpha-1,3/alpha-1,6-mannosyltransferase: alg2.
Dolichyl phosphate D-mannose + G00006 <=> Dolichyl phosphate + G10595 (R06258, EC 2.4.1.258). Catalysed by alpha-1,3-mannosyltransferase: alg3 (134866155).
Dolichyl phosphate D-mannose + G10596 <=> Dolichyl phosphate + G10597 (R06260, EC 2.4.1.260). Catalysed by alpha-1,6-mannosyltransferase: alg12 (134878874).
Dolichyl phosphate D-mannose + G10597 <=> Dolichyl phosphate + G00007 (R06261, EC 2.4.1.261). Catalysed by alpha-1,2-mannosyltransferase: alg9 (134871936).

[Interactions and regulation (reference wiring, genes placed by orthology)]
man1b1a/man1b1b is linked to man1a2/man1a1/134861636 [MAN1A_C] (relation type not given).
man1a2/man1a1/134861636 [MAN1A_C] is linked to mgat1a/mgat1b (relation type not given).
mgat1a/mgat1b is linked to man2a1/man2a2 (relation type not given).
man2a1/man2a2 is linked to mgat2/si:ch73-91k6.2 (relation type not given).

[Other genes on the map]
st3gal3b (134865738): ST3 beta-galactoside alpha-2,3-sialyltransferase 3b isoform X1 [K00781; EC 2.4.3.6]
st3gal3a (134869781): ST3 beta-galactoside alpha-2,3-sialyltransferase 3a [K00781; EC 2.4.3.6]
b4galnt3b (134883604): beta-1,4-N-acetylgalactosaminyltransferase 3 [K09656; EC 2.4.1.244]
b4galnt4a (134860303): N-acetyl-beta-glucosaminyl-glycoprotein 4-beta-N-acetylgalactosaminyltransferase 1 [K09657; EC 2.4.1.244]
134863565: carbohydrate 4-sulfotransferase 8 [K09672; EC 2.8.2.-]
hexb (134868422): beta-hexosaminidase subunit beta isoform X1 [K12373; EC 3.2.1.52]
hexa (134878232): beta-hexosaminidase subunit alpha [K12373; EC 3.2.1.52]
134871455: alpha-1,3-mannosyl-glycoprotein 4-beta-N-acetylglucosaminyltransferase C-like [K13748; EC 2.4.1.201, 2.4.1.145]
mgat4c (134874972): alpha-1,3-mannosyl-glycoprotein 4-beta-N-acetylglucosaminyltransferase C isoform X1 [K13748; EC 2.4.1.201, 2.4.1.145]
134884186: alpha-1,3-mannosyl-glycoprotein 4-beta-N-acetylglucosaminyltransferase C-like [K13748; EC 2.4.1.201, 2.4.1.145]

Name of this pathway: Various types of N-glycan biosynthesis - Eleginops maclovinus (Patagonian blennie)
KEGG pathway emac00513
Class: Metabolism > Glycan biosynthesis and metabolism

[Modules complete in this genome]
N-glycosylation by oligosaccharyltransferase (M00072)
